Organism: Macaca fascicularis. Proteins placed by automatic annotation (unreviewed entries).

Member: peptidylprolyl isomerase (EC 5.2.1.8). Genes: B0ZE32, TRIM/Cyp fusion (E4W6B5), TRIMCyp (G0YW24)
  [protein]-peptidylproline (omega=180) = [protein]-peptidylproline (omega=0) [RHEA:16237]
Member: non-specific serine/threonine protein kinase (EC 2.7.11.1). Genes: ENSMFAG00000001128.2 (A0A2K5TZN1), ENSMFAG00000036421.2 (A0A2K5X697)
  L-seryl-[protein] + ATP = O-phospho-L-seryl-[protein] + ADP + H(+) [RHEA:17989]
  L-threonyl-[protein] + ATP = O-phospho-L-threonyl-[protein] + ADP + H(+) [RHEA:46608]
Member: small monomeric GTPase (EC 3.6.5.2). Genes: ENSMFAG00000056234.1 (G7Q3B4), ENSMFAG00000061827.1 (A0A2K5URX5), ENSMFAG00000038800.2 (A0A2K5WP85)
  GTP + H2O = GDP + phosphate + H(+) [RHEA:19669]
Member: non-specific serine/threonine protein kinase (EC 2.7.11.1). Genes: ENSMFAG00000001128.2 (A0A2K5TZN2), ENSMFAG00000036421.2 (A0A2K5X6V1)
  L-threonyl-[protein] + ATP = O-phospho-L-threonyl-[protein] + ADP + H(+) [RHEA:46608]
  L-seryl-[protein] + ATP = O-phospho-L-seryl-[protein] + ADP + H(+) [RHEA:17989]
Other members. Genes: B0ZE31, TRIM5 (B1Q3L1), PARK2 (B8YGJ6), ENSMFAG00000036668.2 (G7NTE0), ENSMFAG00000042381.2 (G7NU56), ENSMFAG00000033900.2 (G7NVI1), ENSMFAG00000044899.2 (G7NX08), ENSMFAG00000031028.2 (G7NYW9), ENSMFAG00000001455.2 (G7NZY6), ENSMFAG00000042819.2 (G7P0J8), ENSMFAG00000028789.2 (G7P221), ENSMFAG00000015266.2 (G7P4G4), ENSMFAG00000000263.2 (G7P7M3), ENSMFAG00000016945.2 (G7P9D2), ENSMFAG00000032871.2 (G7P9J5), ENSMFAG00000018470.2 (G7PBC3), ENSMFAG00000045462.2 (G7PCB4), ENSMFAG00000044478.2 (G7PEQ4), ENSMFAG00000042552.2 (G7PF83), ENSMFAG00000000285.2 (G7PH96), ENSMFAG00000002179.2 (G7PHQ2), ENSMFAG00000001215.2 (G7PIG9), ENSMFAG00000031234.2 (G7PJ23), ENSMFAG00000045960.2 (G7PLD9), ENSMFAG00000038493.2 (G7PNQ7), ENSMFAG00000019633.2 (G7PQV8), ENSMFAG00000012352.2 (G7PRK5), ENSMFAG00000039590.2 (G7PT98), ENSMFAG00000042968.2 (G7PTV7), ENSMFAG00000000752.2 (G7PU91), ENSMFAG00000000091.2 (G7PW59), ENSMFAG00000040383.2 (G7PWL2), ENSMFAG00000033578.2 (G7PWW4), ENSMFAG00000033278.2 (G7PXV0), ENSMFAG00000032834.2 (G7Q0Y6), ENSMFAG00000045157.2 (G7Q129), ENSMFAG00000037182.2 (G7Q274), ENSMFAG00000031942.2 (G7Q2W5), ENSMFAG00000042209.2 (G7Q3L8), ENSMFAG00000001716.2 (G8F2Y8), ENSMFAG00000031920.2 (G8F380), RNF8 (I7G290), I7G295, I7G2L1, I7G3H2, I7G8D1, I7GCK6, I7GH93, I7GHI8, I7GIW4, I7GJH1, I7GK43, I7GKY6, I7GL38, I7GM06, I7GNP9, I7GP05, TRIMCyp (L0GAP7), Q4R2Z2, Q4R359, Q4R392, Q4R3J4, Q4R3S4, Q4R3X6, Q4R4A5, Q4R6P4, Q4R709, Q4R791, Q4R7E6, Q4R8H3, Q4R8U6, Q4R968, Q95KB5, Q9GMX4, Q9N0B1, ENSMFAG00000035375.2 (A0A2K5TJX2), ENSMFAG00000040742.2 (A0A2K5TKX1), ENSMFAG00000040947.2 (A0A2K5TL12), ENSMFAG00000037265.2 (A0A2K5TLF3), ENSMFAG00000036347.2 (A0A2K5TLH8), ENSMFAG00000036312.2 (A0A2K5TLP3), ENSMFAG00000042770.2 (A0A2K5TM11), ENSMFAG00000045719.2 (A0A2K5TM93), ENSMFAG00000036046.2 (A0A2K5TP53), ENSMFAG00000036105.2 (A0A2K5TPK9), ENSMFAG00000001398.2 (A0A2K5TU63), ENSMFAG00000001669.2 (A0A2K5TV34), ENSMFAG00000002107.2 (A0A2K5TXX5), ENSMFAG00000002610.2 (A0A2K5U0V4), ENSMFAG00000045822.2 (A0A2K5U3B1), ENSMFAG00000038352.2 (A0A2K5U3D1), ENSMFAG00000036583.2 (A0A2K5U4W8), ENSMFAG00000001344.2 (A0A2K5U739), ENSMFAG00000001372.2 (A0A2K5U781), ENSMFAG00000001128.2 (A0A2K5U8M5), ENSMFAG00000004354.2 (A0A2K5UBZ8), ENSMFAG00000007597.2 (A0A2K5UDT3), ENSMFAG00000008982.2 (A0A2K5UEE0), ENSMFAG00000016940.2 (A0A2K5UGM9), ENSMFAG00000015999.2 (A0A2K5UGV9), ENSMFAG00000019545.2 (A0A2K5UHK9), ENSMFAG00000026776.2 (A0A2K5UKH2), ENSMFAG00000028864.2 (A0A2K5UMD1), ENSMFAG00000030567.2 (A0A2K5UQW0), ENSMFAG00000030637.2 (A0A2K5URA0), ENSMFAG00000056239.1 (A0A2K5URC5), ENSMFAG00000030827.2 (A0A2K5URX7), ENSMFAG00000031044.2 (A0A2K5UTD4), ENSMFAG00000031102.2 (A0A2K5UTM6), ENSMFAG00000050861.1 (A0A2K5UWH0), ENSMFAG00000031053.2 (A0A2K5UYE6), ENSMFAG00000032021.2 (A0A2K5V0C5), ENSMFAG00000032674.2 (A0A2K5V3M9), ENSMFAG00000032650.2 (A0A2K5V3S7), ENSMFAG00000033003.2 (A0A2K5V5Q5), ENSMFAG00000033020.2 (A0A2K5V5R5), ENSMFAG00000033273.2 (A0A2K5V7E0), ENSMFAG00000033282.2 (A0A2K5V7H0), ENSMFAG00000033425.2 (A0A2K5V8H0), ENSMFAG00000033436.2 (A0A2K5V9G5), ENSMFAG00000035679.2 (A0A2K5VAN3), ENSMFAG00000045683.2 (A0A2K5VC38), ENSMFAG00000004059.2 (A0A2K5VC62), ENSMFAG00000042948.2 (A0A2K5VCK7), ENSMFAG00000043065.2 (A0A2K5VDC6), ENSMFAG00000043227.2 (A0A2K5VEG2), ENSMFAG00000043321.2 (A0A2K5VEY4), ENSMFAG00000043574.2 (A0A2K5VH10), ENSMFAG00000043855.2 (A0A2K5VIT2), ENSMFAG00000044304.2 (A0A2K5VM21), ENSMFAG00000044216.2 (A0A2K5VNS3), ENSMFAG00000044702.2 (A0A2K5VP71), ENSMFAG00000044736.2 (A0A2K5VPH7), ENSMFAG00000044890.2 (A0A2K5VQ91), ENSMFAG00000044879.2 (A0A2K5VQC1), ENSMFAG00000045179.2 (A0A2K5VRZ6), ENSMFAG00000045553.2 (A0A2K5VUB9), ENSMFAG00000045556.2 (A0A2K5VUE0), ENSMFAG00000041748.2 (A0A2K5VVR7), ENSMFAG00000041734.2 (A0A2K5VW85), ENSMFAG00000042001.2 (A0A2K5VXF6), ENSMFAG00000042055.2 (A0A2K5VXU3), ENSMFAG00000041947.2 (A0A2K5VY40), ENSMFAG00000042110.2 (A0A2K5VY87), ENSMFAG00000042138.2 (A0A2K5VYQ0), ENSMFAG00000042214.2 (A0A2K5VZ31), ENSMFAG00000042035.2 (A0A2K5VZB4), ENSMFAG00000042518.2 (A0A2K5W101), ENSMFAG00000042619.2 (A0A2K5W1E1), ENSMFAG00000036803.2 (A0A2K5W2Z2), ENSMFAG00000036743.2 (A0A2K5W3D0), ENSMFAG00000036861.2 (A0A2K5W3I4), ENSMFAG00000037159.2 (A0A2K5W5A6), ENSMFAG00000002792.2 (A0A2K5W5X2), ENSMFAG00000003369.2 (A0A2K5W9E3), ENSMFAG00000003453.2 (A0A2K5W9V7), ENSMFAG00000003543.2 (A0A2K5WBA1), ENSMFAG00000034346.2 (A0A2K5WFN1), ENSMFAG00000034488.2 (A0A2K5WGW0), ENSMFAG00000037797.2 (A0A2K5WIW4), ENSMFAG00000037780.2 (A0A2K5WJF1), ENSMFAG00000038044.2 (A0A2K5WKG5), ENSMFAG00000037891.2 (A0A2K5WKI1), ENSMFAG00000038116.2 (A0A2K5WKV1), ENSMFAG00000002735.2 (A0A2K5WLH2), ENSMFAG00000002734.2 (A0A2K5WLK1), ENSMFAG00000060056.1 (A0A2K5WMJ4), ENSMFAG00000038837.2 (A0A2K5WPA1), ENSMFAG00000045911.2 (A0A2K5WQE4), ENSMFAG00000045889.2 (A0A2K5WQM5), CBLL1 (A0A2K5WQU9), ENSMFAG00000045966.2 (A0A2K5WQX5), ENSMFAG00000046081.2 (A0A2K5WRW3), ENSMFAG00000046238.2 (A0A2K5WT92), ENSMFAG00000046369.2 (A0A2K5WTI5), ENSMFAG00000041368.2 (A0A2K5WVL0), ENSMFAG00000041572.2 (A0A2K5WWT8), ENSMFAG00000041595.2 (A0A2K5WWZ8), ENSMFAG00000039692.2 (A0A2K5WXA6), ENSMFAG00000041378.2 (A0A2K5WXM9), ENSMFAG00000040017.2 (A0A2K5WZD0), ENSMFAG00000040139.2 (A0A2K5X071), ENSMFAG00000041087.2 (A0A2K5X083), ENSMFAG00000036166.2 (A0A2K5X1I4), ENSMFAG00000039138.2 (A0A2K5X251), ENSMFAG00000039218.2 (A0A2K5X2F5), ENSMFAG00000039435.2 (A0A2K5X499), ENSMFAG00000039545.2 (A0A2K5X4J2), ENSMFAG00000045854.2 (A0A2K5X5N2), ENSMFAG00000039657.2 (A0A2K5X5N7), ENSMFAG00000034172.2 (A0A2K5X5W4), ENSMFAG00000000562.2 (A0A2K5X880), ENSMFAG00000000727.2 (A0A2K5X9M8), ENSMFAG00000059357.1 (A0A7N9C823), ENSMFAG00000054809.1 (A0A7N9CBJ9), ENSMFAG00000038852.2 (A0A7N9CBR9), ENSMFAG00000056999.1 (A0A7N9CDA5), ENSMFAG00000060342.1 (A0A7N9CEL6), ENSMFAG00000001245.2 (A0A7N9CGD7), ENSMFAG00000063807.1 (A0A7N9CJP8), ENSMFAG00000061234.1 (A0A7N9CMB0), ENSMFAG00000050092.1 (A0A7N9CMS0), ENSMFAG00000057711.1 (A0A7N9DDJ9), ENSMFAG00000000737.2 (A0ACM8Q7Q7)

Pathway: protein ubiquitination (protein modification) in Macaca fascicularis.
